1,4-dihydroxy-2-naphthoate biosynthesis in Halorhodospira halophila SL1

Class: Quinol/quinone metabolism. Proteins placed by automatic annotation (unreviewed entries).

Sub-pathway: 1,4-dihydroxy-2-naphthoate from chorismate
Step 3 of 7: 2-succinyl-6-hydroxy-2,4-cyclohexadiene-1-carboxylate synthase (EC 4.2.99.20). Genes: menH (Hhal_1128, A1WW42)
  5-enolpyruvoyl-6-hydroxy-2-succinyl-cyclohex-3-ene-1-carboxylate = (1R,6R)-6-hydroxy-2-succinyl-cyclohexa-2,4-diene-1-carboxylate + pyruvate [RHEA:25597]
Step 6 of 7: 1,4-dihydroxy-2-naphthoyl-CoA synthase (EC 4.1.3.36). Genes: menB (Hhal_1129, A1WW43)
  2-succinylbenzoyl-CoA + H(+) = 1,4-dihydroxy-2-naphthoyl-CoA + H2O [RHEA:26562]
